# Base excision repair - Oncorhynchus kisutch (coho salmon)
KEGG pathway oki03410
Organism: Oncorhynchus kisutch (coho salmon) (Eukaryotes > Animals > Fishes > other Teleostei)
The steps and any description are KEGG's general ones. This genome's genes are matched to them by orthology.
Class: Genetic Information Processing > Replication and repair

Genes:
pole (109895659): DNA polymerase epsilon subunit 1 [K02324; EC 2.7.7.7]
pole2 (109893995): DNA polymerase epsilon subunit 2 [K02325; EC 2.7.7.7]
pole3 (109868433): DNA polymerase epsilon subunit 3 [K02326; EC 2.7.7.7]
pold1 (109877037): DNA polymerase delta subunit 1 [K02327; EC 2.7.7.7]
pold2 (109896135): DNA polymerase delta subunit 2 [K02328]
polb (109881352): DNA polymerase beta [K02330; EC 2.7.7.7, 4.2.99.-]
polg (109889510): DNA polymerase gamma 1 [K02332; EC 2.7.7.7]
polg2 (109875955): DNA polymerase gamma 2 [K02333]
pold3 (109873163): DNA polymerase delta subunit 3 isoform X1 [K03504]
poll (109887484): DNA polymerase lambda [K03512; EC 2.7.7.7, 4.2.99.-]
mutyh (109901520): A/G-specific adenine glycosylase [K03575; EC 3.2.2.31]
unga (109895972): uracil-DNA glycosylase [K03648; EC 3.2.2.27]
mpg (109893402): DNA-3-methyladenine glycosylase [K03652; EC 3.2.2.21]
ogg1 (109869167): N-glycosylase/DNA lyase [K03660; EC 3.2.2.-, 4.2.99.18]
zgc:110269 (109875339): flap endonuclease-1 [K04799; EC 3.1.-.-]
fen1 (109909625): flap endonuclease-1 [K04799; EC 3.1.-.-]
109881561: proliferating cell nuclear antigen [K04802]
109896049: proliferating cell nuclear antigen [K04802]
pnkp (109908984): bifunctional polynucleotide phosphatase/kinase isoform X2 [K08073; EC 3.1.3.32, 2.7.1.78]
neil1 (109897664): endonuclease VIII-like 1 [K10567; EC 3.2.2.-, 4.2.99.18]
neil3 (109864840): endonuclease VIII-like 3 [K10569; EC 3.2.2.-, 4.2.99.18]
lig1 (109874778): DNA ligase 1 [K10747; EC 6.5.1.1, 6.5.1.6, 6.5.1.7]
116362164: replication factor C subunit 1 [K10754]
109902639: replication factor C subunit 4 [K10755]
rfc3 (109884212): replication factor C subunit 3/5 [K10756]
109896185: replication factor C subunit 3/5 [K10756]
apex1 (109877668): AP endonuclease 1 [K10771; EC 3.1.11.2]
nthl1 (109878904): endonuclease III [K10773; EC 3.2.2.-, 4.2.99.18]
lig3 (109873452): DNA ligase 3 [K10776; EC 6.5.1.1]
parp4 (109870909): protein mono-ADP-ribosyltransferase 3/4 [K10798; EC 2.4.2.-]
parp3 (109891180): protein mono-ADP-ribosyltransferase 3/4 [K10798; EC 2.4.2.-]
smug1 (109875932): single-strand selective monofunctional uracil DNA glycosylase [K10800; EC 3.2.2.-]
mbd4 (109907741): methyl-CpG-binding domain protein 4 [K10801; EC 3.2.2.-]
hmgb1a (109873691): high mobility group-T protein isoform X1 [K10802]
109905339: high mobility group protein B1-like [K10802]
tdp1 (109894230): tyrosyl-DNA phosphodiesterase 1 [K10862; EC 3.1.4.-]
aptx (109875154): aprataxin [K10863; EC 3.6.1.70, 3.6.1.71, 3.6.1.72]
adprs (109904222): poly(ADP-ribose) glycohydrolase ARH3 [K11687; EC 3.2.1.143]
parp1 (109866395): poly [ADP-ribose] polymerase 1 [K24070; EC 2.4.2.30]
parp2 (109875022): poly [ADP-ribose] polymerase 2 [K28005; EC 2.4.2.30]
